MapMan bin: Cell wall organisation > pectin > homogalacturonan > biosynthesis
Species: Arabidopsis thaliana
Database: MapMan bin assignment (MapMan store resource 532)
Identifier: 21.3.1.1
Parent bin: Cell wall organisation > pectin > homogalacturonan
Child terms with annotated genes: Cell wall organisation > pectin > homogalacturonan > biosynthesis > GAUT1:GAUT7 galacturonosyltransferase heterodimer (2); Cell wall organisation > pectin > homogalacturonan > biosynthesis > methyltransferase (QUA) (1); Cell wall organisation > pectin > homogalacturonan > biosynthesis > methyltransferase (CGR) (2)

Cell wall organisation > pectin > homogalacturonan > biosynthesis > GAUT1:GAUT7 galacturonosyltransferase heterodimer (2):
- GAUT1 (galacturonosyltransferase 1)
- GAUT7 (galacturonosyltransferase 7)

Cell wall organisation > pectin > homogalacturonan > biosynthesis > methyltransferase (QUA) (1):
- QUA3 (S-adenosyl-L-methionine-dependent methyltransferases superfamily protein)

Cell wall organisation > pectin > homogalacturonan > biosynthesis > methyltransferase (CGR) (2):
- AT3G49720 (uncharacterized protein)
- CGR3 (uncharacterized protein)
